# Ubiquitin mediated proteolysis - Gymnodraco acuticeps
KEGG pathway gacu04120
Organism: Gymnodraco acuticeps (Eukaryotes > Animals > Fishes > other Teleostei)
Derived from the reference map by orthology, which does not show that the pathway is active here.
Class: Genetic Information Processing > Folding, sorting and degradation

Protein ubiquitination plays an important role in eukaryotic cellular processes. It mainly functions as a signal for 26S proteasome dependent protein degradation. The addition of ubiquitin to proteins being degraded is performed by a reaction cascade consisting of three enzymes, named E1 (ubiquitin activating enzyme), E2 (ubiquitin conjugating enzyme), and E3 (ubiquitin ligase). Each E3 has specificity to its substrate, or proteins to be targeted by ubiquitination. Many E3s are discovered in eukaryotes and they are classified into four types: HECT type, U-box type, single RING-finger type, and multi-subunit RING-finger type. Multi-subunit RING-finger E3s are exemplified by cullin-Rbx E3s and APC/C. They consist of a RING-finger-containing subunit (RBX1 or RBX2) that functions to bind E2s, a scaffold-like cullin molecule, adaptor proteins, and a target recognizing subunit that binds substrates.

Genes
  117532621: fizzy-related protein homolog [K03364]
  117532637: ubiquitin-conjugating enzyme E2 R1-like [K02207; EC 2.3.2.23]
  117532639: cullin-3-like isoform X1 [K03869]
  itchb (117532830): itchy E3 ubiquitin protein ligase b isoform X1 [K05632; EC 2.3.2.26]
  ube2s (117533431): ubiquitin-conjugating enzyme E2 S [K10583; EC 2.3.2.23]
  prkn (117533533): E3 ubiquitin-protein ligase parkin [K04556; EC 2.3.2.31]
  ube2g1b (117534073): ubiquitin-conjugating enzyme E2G 1b [K10575; EC 2.3.2.23]
  smurf1 (117534632): E3 ubiquitin-protein ligase SMURF1 isoform X1 [K04678; EC 2.3.2.26]
  ube2d2 (117534707): ubiquitin-conjugating enzyme E2 D2 [K06689; EC 2.3.2.23]
  rbx1 (117534788): E3 ubiquitin-protein ligase RBX1 [K03868; EC 2.3.2.32]
  cop1 (117534845): E3 ubiquitin-protein ligase COP1 isoform X1 [K10143; EC 2.3.2.27]
  anapc15 (117534910): anaphase-promoting complex subunit 15 [K25228]
  pias2 (117534978): LOW QUALITY PROTEIN: E3 SUMO-protein ligase PIAS2 [K16063; EC 2.3.2.-]
  ube2l3b (117534982): ubiquitin-conjugating enzyme E2 L3b [K04552; EC 2.3.2.23]
  117535335: ubiquitin-conjugating enzyme E2-17 kDa-like isoform X1 [K06689; EC 2.3.2.23]
  117535532: SUMO-conjugating enzyme UBC9-like [K10577]
  cdc27 (117535702): LOW QUALITY PROTEIN: cell division cycle protein 27 homolog [K03350]
  ube3b (117535782): ubiquitin-protein ligase E3B [K10588; EC 2.3.2.26]
  ube2nb (117535970): ubiquitin-conjugating enzyme E2Nb [K10580; EC 2.3.2.23]
  birc2 (117536004): baculoviral IAP repeat-containing protein 2 isoform X1 [K16060]
  klhl13 (117536022): kelch-like protein 13 isoform X1 [K10447]
  ube2h (117536121): ubiquitin-conjugating enzyme E2 H [K10576; EC 2.3.2.23]
  ube3c (117536382): ubiquitin-protein ligase E3C [K10589; EC 2.3.2.26]
  si:rp71-68n21.9 (117536555): kelch-like protein 9 isoform X1 [K10447]
  cdc23 (117536754): cell division cycle protein 23 homolog [K03355]
  uba52 (117537737): ubiquitin-60S ribosomal protein L40 [K02927]
  117537804: polyubiquitin-C [K08770]
  ube2o (117537868): LOW QUALITY PROTEIN: (E3-independent) E2 ubiquitin-conjugating enzyme UBE2O [K10581; EC 2.3.2.24]
  keap1b (117537918): kelch-like ECH-associated protein 1B [K10456]
  117538005: E3 ubiquitin-protein ligase SMURF2-like isoform X1 [K04678; EC 2.3.2.26]
  ube2g1a (117538462): ubiquitin-conjugating enzyme E2 G1a isoform X1 [K10575; EC 2.3.2.23]
  ube2j1 (117538650): LOW QUALITY PROTEIN: ubiquitin-conjugating enzyme E2 J1 [K10578; EC 2.3.2.23]
  117538723: LOW QUALITY PROTEIN: E3 ubiquitin-protein ligase TRIM32-like [K10607; EC 2.3.2.27]
  117538895: ubiquitin-conjugating enzyme E2 Q2-like isoform X1 [K10582; EC 2.3.2.23]
  ddb2 (117538908): DNA damage-binding protein 2 isoform X1 [K10140]
  pias1b (117538953): E3 SUMO-protein ligase PIAS1 isoform X1 [K04706; EC 2.3.2.-]
  117539058: ubiquitin-conjugating enzyme E2 G1-like [K10575; EC 2.3.2.23]
  117539163: cullin-1 [K03347]
  ube3a (117539303): ubiquitin-protein ligase E3A isoform X1 [K10587; EC 2.3.2.26]
  itcha (117539566): itchy E3 ubiquitin protein ligase a [K05632; EC 2.3.2.26]
  det1 (117539629): DET1 homolog [K10571]
  uba2 (117539673): SUMO-activating enzyme subunit 2 [K10685; EC 6.2.1.45]
  anapc2 (117539857): anaphase-promoting complex subunit 2 [K03349]
  ube2b (117540201): ubiquitin-conjugating enzyme E2 B isoform X1 [K10574; EC 2.3.2.23]
  skp1 (117540209): S-phase kinase-associated protein 1 isoform X1 [K03094]
  keap1a (117540617): kelch-like ECH-associated protein 1A [K10456]
  birc7 (117540691): baculoviral IAP repeat-containing protein 7 [K16061]
  117541105: fizzy-related protein homolog isoform X1 [K03364]
  ube2f (117541562): NEDD8-conjugating enzyme UBE2F [K10687; EC 2.3.2.34]
  huwe1 (117541749): E3 ubiquitin-protein ligase HUWE1 isoform X1 [K10592; EC 2.3.2.26]
  ube4b (117541884): ubiquitin conjugation factor E4 B isoform X1 [K10597; EC 2.3.2.27]
  anapc13 (117542817): anaphase-promoting complex subunit 13 [K12456]
  skp2 (117542904): S-phase kinase-associated protein 2 isoform X1 [K03875]
  117543134: NEDD8-activating enzyme E1 catalytic subunit-like isoform X1 [K10686; EC 6.2.1.64]
  117543160: ubiquitin-conjugating enzyme E2 E1 isoform X1 [K20217; EC 2.3.2.23]
  117543161: ubiquitin-conjugating enzyme E2 E2 [K20217; EC 2.3.2.23]
  ube2kb (117543378): ubiquitin-conjugating enzyme E2Kb (UBC1 homolog, yeast) [K04649; EC 2.3.2.23]
  uba6 (117543415): ubiquitin-like modifier-activating enzyme 6 [K10699; EC 6.2.1.45]
  117543469: ubiquitin-conjugating enzyme E2 A [K10573; EC 2.3.2.23]
  cul4b (117543485): cullin-4B [K10609]
  117543594: NEDD4-like E3 ubiquitin-protein ligase WWP1 isoform X1 [K05633; EC 2.3.2.26]
  uba3 (117543692): NEDD8-activating enzyme E1 catalytic subunit isoform X1 [K10686; EC 6.2.1.64]
  anapc16 (117543711): anaphase-promoting complex subunit 16 [K25229]
  anapc5 (117544006): anaphase-promoting complex subunit 5 isoform X1 [K03352]
  cblb (117544317): LOW QUALITY PROTEIN: E3 ubiquitin-protein ligase CBL-B-B [K22517; EC 2.3.2.27]
  mid1 (117544340): E3 ubiquitin-protein ligase Midline-1 isoform X1 [K08285; EC 2.3.2.27]
  socs3b (117544360): suppressor of cytokine signaling 3b [K04696]
  cdc16 (117544524): cell division cycle protein 16 homolog [K03353]
  117544825: breast cancer type 1 susceptibility protein homolog isoform X1 [K10605; EC 2.3.2.27]
  117545034: elongin-B-like [K03873]
  stub1 (117545101): E3 ubiquitin-protein ligase CHIP [K09561; EC 2.3.2.27]
  ube2ib (117545115): SUMO-conjugating enzyme UBC9-A [K10577]
  birc6 (117545292): baculoviral IAP repeat-containing protein 6 isoform X1 [K10586; EC 2.3.2.23]
  fzr1b (117545443): fizzy-related protein homolog [K03364]
  ube2na (117545719): ubiquitin-conjugating enzyme E2Na [K10580; EC 2.3.2.23]
  117545757: ubiquitin-conjugating enzyme E2 H-like [K10576; EC 2.3.2.23]
  uba1 (117545980): ubiquitin-like modifier-activating enzyme 1 isoform X1 [K03178; EC 6.2.1.45]
  trip12 (117546001): E3 ubiquitin-protein ligase TRIP12 isoform X1 [K10590; EC 2.3.2.26]
  pias4a (117546147): E3 SUMO-protein ligase PIAS4-A [K16065; EC 2.3.2.27]
  rchy1 (117546228): RING finger and CHY zinc finger domain-containing protein 1 [K10144; EC 2.3.2.27]
  ppil2 (117546435): RING-type E3 ubiquitin-protein ligase PPIL2 [K10598; EC 5.2.1.8]
  117546722: LOW QUALITY PROTEIN: E3 ubiquitin-protein ligase Midline-1-like [K08285; EC 2.3.2.27]
  herc2 (117546810): LOW QUALITY PROTEIN: E3 ubiquitin-protein ligase HERC2 [K10595; EC 2.3.2.26]
  117547104: E3 ubiquitin-protein ligase CBL-like [K04707; EC 2.3.2.27]
  ube2z (117547478): ubiquitin-conjugating enzyme E2 Z [K10585; EC 2.3.2.23]
  117547773: cullin-5 isoform X1 [K10612]
  uba7 (117548080): ubiquitin-like modifier-activating enzyme 1 [K03178; EC 6.2.1.45]
  socs3a (117548316): suppressor of cytokine signaling 3a [K04696]
  elob (117548346): elongin-B [K03873]
  cul4a (117548354): cullin-4A isoform X1 [K10609]
  mgrn1b (117548778): E3 ubiquitin-protein ligase MGRN1b isoform X1 [K10604; EC 2.3.2.27]
  trim37 (117548931): E3 ubiquitin-protein ligase TRIM37 isoform X1 [K10608; EC 2.3.2.27]
  117549163: ubiquitin-conjugating enzyme E2 Q2-like [K10582; EC 2.3.2.23]
  traf6 (117549320): TNF receptor-associated factor 6 [K03175; EC 2.3.2.27]
  117549341: E3 SUMO-protein ligase PIAS1-like isoform X1 [K04706; EC 2.3.2.-]
  ddb1 (117549362): DNA damage-binding protein 1 [K10610]
  cul2 (117550243): cullin-2 isoform X1 [K03870]
  xiap (117550753): E3 ubiquitin-protein ligase XIAP [K04725; EC 2.3.2.27]
  cdc34a (117550930): cell division cycle 34 homolog (S. cerevisiae) a [K02207; EC 2.3.2.23]
  vhl (117551024): von Hippel-Lindau disease tumor suppressor [K03871]
  nedd4l (117551252): E3 ubiquitin-protein ligase NEDD4-like isoform X1 [K13305; EC 2.3.2.26]
  117551336: ubiquitin-conjugating enzyme E2 L3-like [K04552; EC 2.3.2.23]
  fancl (117551380): E3 ubiquitin-protein ligase FANCL isoform X1 [K10606; EC 2.3.2.27]
  socs1a (117551968): LOW QUALITY PROTEIN: suppressor of cytokine signaling 1a [K04694]
  fbxw8 (117552023): F-box/WD repeat-containing protein 8 [K10264]
  cbl (117552199): E3 ubiquitin-protein ligase CBL isoform X1 [K04707; EC 2.3.2.27]
  ube4a (117552269): LOW QUALITY PROTEIN: ubiquitin conjugation factor E4 A [K10596; EC 2.3.2.27]
  herc4 (117552448): probable E3 ubiquitin-protein ligase HERC4 [K10615; EC 2.3.2.26]
  wwp2 (117553215): NEDD4-like E3 ubiquitin-protein ligase WWP2 isoform X1 [K05630; EC 2.3.2.26]
  ube2j2 (117553326): ubiquitin-conjugating enzyme E2 J2 [K04554; EC 2.3.2.23]
  rps27a (117553459): ubiquitin-40S ribosomal protein S27a [K02977]
  117554103: E3 ubiquitin-protein ligase NHLRC1-like [K10602; EC 2.3.2.27]
  syvn1 (117554713): E3 ubiquitin-protein ligase synoviolin [K10601; EC 2.3.2.27]
  ubr5 (117555231): E3 ubiquitin-protein ligase UBR5 [K10593; EC 2.3.2.26]
  fbxw11a (117555793): F-box/WD repeat-containing protein 11a isoform X1 [K03362]
  prpf19 (117555937): pre-mRNA-processing factor 19 [K10599; EC 2.3.2.27]
  ube2ka (117555951): ubiquitin-conjugating enzyme E2Ka (UBC1 homolog, yeast) [K04649; EC 2.3.2.23]
  117556073: suppressor of cytokine signaling 1-like isoform X1 [K04694]
  fbxw7 (117556099): F-box/WD repeat-containing protein 7 isoform X1 [K10260]
  herc3 (117556241): probable E3 ubiquitin-protein ligase HERC3 [K10614; EC 2.3.2.26]
  sae1 (117556532): SUMO-activating enzyme subunit 1 [K10684; EC 6.2.1.45]
  ube2al (117556842): ubiquitin conjugating enzyme E2 A, like [K10573; EC 2.3.2.23]
  ubb (117557268): LOW QUALITY PROTEIN: polyubiquitin-B [K08770]
  rnf7 (117557369): LOW QUALITY PROTEIN: RING-box protein 2 [K10611]
  cul3b (117557385): cullin-3b isoform X1 [K03869]
  mdm2 (117557577): E3 ubiquitin-protein ligase Mdm2 [K06643; EC 2.3.2.27]
  herc1 (117557828): probable E3 ubiquitin-protein ligase HERC1 isoform X1 [K10594; EC 2.3.2.26]
  cblc (117557923): E3 ubiquitin-protein ligase CBL-C isoform X1 [K22518; EC 2.3.2.27]
  ube2g2 (117558205): ubiquitin-conjugating enzyme E2 G2 [K04555; EC 2.3.2.23]
  aire (117558351): autoimmune regulator [K10603]
  cdc20 (117558435): cell division cycle protein 20 homolog [K03363]
  fbxo4 (117558550): F-box only protein 4 [K10291]
  ercc8 (117558573): DNA excision repair protein ERCC-8 isoform X1 [K10570]
  ubox5 (117558680): RING finger protein 37 isoform X1 [K10600; EC 2.3.2.27]
  117558874: ubiquitin-conjugating enzyme E2 D2-like isoform X1 [K06689; EC 2.3.2.23]
  siah1 (117559471): E3 ubiquitin-protein ligase Siah1 isoform X1 [K04506; EC 2.3.2.27]
  anapc4 (117559877): LOW QUALITY PROTEIN: anaphase-promoting complex subunit 4 [K03351]
  117559960: LOW QUALITY PROTEIN: ubiquitin-conjugating enzyme E2 E2-like [K20217; EC 2.3.2.23]
  117559985: LOW QUALITY PROTEIN: ubiquitin-conjugating enzyme E2 E1-like [K20217; EC 2.3.2.23]
  ube2d1b (117560319): ubiquitin-conjugating enzyme E2 D1b [K06689; EC 2.3.2.23]
  117560786: ubiquitin-conjugating enzyme E2 D4-like [K06689; EC 2.3.2.23]
  anapc1 (117560796): anaphase-promoting complex subunit 1 isoform X1 [K03348]
  117561003: rho-related BTB domain-containing protein 2-like isoform X1 [K07868]
  ube2d4 (117561094): ubiquitin-conjugating enzyme E2 D4 [K06689; EC 2.3.2.23]
  117561360: E3 ubiquitin-protein ligase HERC3 [K10614; EC 2.3.2.26]
  117561413: elongin-C [K03872]
  117561437: probable ubiquitin-conjugating enzyme E2 W-B [K10688; EC 2.3.2.23, 2.3.2.25]
  117561815: cullin-5-like isoform X1 [K10612]
  ube2r2 (117561887): ubiquitin-conjugating enzyme E2 R2 [K02207; EC 2.3.2.23]
  rhobtb4 (117562463): rho related BTB domain containing 4 isoform X1 [K07868]
  anapc11 (117562532): anaphase-promoting complex subunit 11 [K03358]
  ube2ql1 (117562883): ubiquitin-conjugating enzyme E2Q-like protein 1 [K10582; EC 2.3.2.23]
  117563185: E3 ubiquitin-protein ligase SMURF2 [K04678; EC 2.3.2.26]

Related pathways
  Proteasome
